Phosphatidylethanolamine biosynthesis in Mus musculus

Class: Phospholipid metabolism. Proteins placed by automatic annotation (unreviewed entries).

Sub-pathway: phosphatidylethanolamine from CDP-diacylglycerol
Step 2 of 2: phosphatidylserine decarboxylase (EC 4.1.1.65). Genes: Pisd (E9PX91)
  a 1,2-diacyl-sn-glycero-3-phospho-L-serine + H(+) = a 1,2-diacyl-sn-glycero-3-phosphoethanolamine + CO2 [RHEA:20828]

Sub-pathway: phosphatidylethanolamine from ethanolamine
Step 2 of 3: ethanolamine-phosphate cytidylyltransferase (EC 2.7.7.14). Genes: Pcyt2 (A2ABY3), Q540F5
  phosphoethanolamine + CTP + H(+) = CDP-ethanolamine + diphosphate [RHEA:24592]

Not placed at a step:
Other members. Genes: Pisd (D3YY63)
